Gluconeogenesis in Pseudochrobactrum saccharolyticum

Class: Carbohydrate biosynthesis. Proteins placed by automatic annotation (unreviewed entries).

Member: glucose-6-phosphate isomerase (EC 5.3.1.9). Genes: pgi (HNQ68_000631, A0A7W8END7)
  alpha-D-glucose 6-phosphate = beta-D-fructose 6-phosphate [RHEA:11816]
Member: triose-phosphate isomerase (EC 5.3.1.1). Genes: tpiA (HNQ68_001277, A0A7W8AI36)
  D-glyceraldehyde 3-phosphate = dihydroxyacetone phosphate [RHEA:18585]
Member: phosphoenolpyruvate carboxykinase (ATP) (EC 4.1.1.49). Genes: pckA (HNQ68_000946, A0A7W8ENP1)
  oxaloacetate + ATP = phosphoenolpyruvate + ADP + CO2 [RHEA:18617]
Member: pyruvate carboxylase (EC 6.4.1.1). Genes: HNQ68_003080 (A0A7W8ALD1)
  hydrogencarbonate + pyruvate + ATP = oxaloacetate + ADP + phosphate + H(+) [RHEA:20844]
